Pathway: Chloroalkane and chloroalkene degradation - Archangium violaceum
KEGG pathway avm00625
Organism: Archangium violaceum (Prokaryotes > Bacteria > Myxococcota > Archangium)
Genes are placed on KEGG's reference pathway by orthology. The organism may not use every step.
Class: Metabolism > Xenobiotics biodegradation and metabolism

Reactions:
* Formaldehyde => Formate. Formaldehyde + NAD+ + H2O <=> Formate + NADH + H+ (R00604, EC 1.2.1.46). Catalysed by glutathione-independent formaldehyde dehydrogenase: JQX13_52010.
* 1,2-Dichloroethane => 2-Chloroethanol. 1,2-Dichloroethane + H2O <=> 2-Chloroethanol + Hydrochloric acid (R05284, EC 3.8.1.5). Catalysed by haloalkane dehalogenase: JQX13_09100, JQX13_10305, JQX13_29035, JQX13_38265.
* Chloroacetaldehyde => Chloroacetic acid. Chloroacetaldehyde + NAD+ + H2O <=> Chloroacetic acid + NADH + H+ (R05286, EC 1.2.1.3). Catalysed by aldehyde dehydrogenase (NAD+): JQX13_05185, JQX13_20020.
* Chloroacetic acid => Glycolate. Chloroacetic acid + H2O <=> Glycolate + Hydrochloric acid (R05287, EC 3.8.1.2). Catalysed by 2-haloacid dehalogenase: JQX13_09015.
* trans-1,3-Dichloropropene => trans-3-Chloro-2-propene-1-ol. trans-1,3-Dichloropropene + H2O <=> trans-3-Chloro-2-propene-1-ol + Hydrochloric acid (R05367, EC 3.8.1.5). Catalysed by haloalkane dehalogenase: JQX13_09100, JQX13_10305, JQX13_29035, JQX13_38265.
* trans-3-Chloro-2-propene-1-ol => trans-3-Chloroallyl aldehyde. trans-3-Chloro-2-propene-1-ol + NAD+ <=> trans-3-Chloroallyl aldehyde + NADH + H+ (R05233, EC 1.1.1.1). Catalysed by S-(hydroxymethyl)glutathione dehydrogenase / alcohol dehydrogenase: JQX13_16245, JQX13_22430; alcohol dehydrogenase, propanol-preferring: adhP (JQX13_04955), JQX13_19145.
* trans-3-Chloroallyl aldehyde => trans-3-Chloroacrylic acid. trans-3-Chloroallyl aldehyde + H2O <=> trans-3-Chloroacrylic acid + 2 H+ (R05237, EC 1.2.1.3). Catalysed by aldehyde dehydrogenase (NAD+): JQX13_05185, JQX13_20020.
* cis-1,3-Dichloropropene => cis-3-Chloro-2-propene-1-ol. cis-1,3-Dichloropropene + H2O <=> cis-3-Chloro-2-propene-1-ol + Hydrochloric acid (R05368, EC 3.8.1.5). Catalysed by haloalkane dehalogenase: JQX13_09100, JQX13_10305, JQX13_29035, JQX13_38265.
* cis-3-Chloro-2-propene-1-ol => cis-3-Chloroallyl aldehyde. cis-3-Chloro-2-propene-1-ol + NAD+ <=> cis-3-Chloroallyl aldehyde + NADH + H+ (R05234, EC 1.1.1.1). Catalysed by S-(hydroxymethyl)glutathione dehydrogenase / alcohol dehydrogenase: JQX13_16245, JQX13_22430; alcohol dehydrogenase, propanol-preferring: adhP, JQX13_19145.
* cis-3-Chloroallyl aldehyde => cis-3-Chloroacrylic acid. cis-3-Chloroallyl aldehyde + H2O <=> cis-3-Chloroacrylic acid + 2 H+ (R05238, EC 1.2.1.3). Catalysed by aldehyde dehydrogenase (NAD+): JQX13_05185, JQX13_20020.
